# Glycerophospholipid metabolism - Frondihabitans sp. PAMC 28766
KEGG pathway frp00564
Organism: Frondihabitans sp. PAMC 28766 (Prokaryotes > Bacteria > Actinomycetota > Frondihabitans)
Genes are placed on KEGG's reference pathway by orthology. The organism may not use every step.
Class: Metabolism > Lipid metabolism

## Reactions
- Phosphatidate => CDP-diacylglycerol. CTP + Phosphatidate <=> Diphosphate + CDP-diacylglycerol (R01799, EC 2.7.7.41). Catalysed by phosphatidate cytidylyltransferase: AX769_15305.
- 1,2-Diacyl-sn-glycerol => Phosphatidate. ATP + 1,2-Diacyl-sn-glycerol <=> ADP + Phosphatidate (R02240, EC 2.7.1.107). Catalysed by diacylglycerol kinase (ATP): AX769_07455, AX769_10640, AX769_01545.
- Phosphatidylcholine => Choline phosphate + 1,2-Diacyl-sn-glycerol. Phosphatidylcholine + H2O <=> 1,2-Diacyl-sn-glycerol + Choline phosphate (R01312, EC 3.1.4.3). Catalysed by phospholipase C: AX769_16060.
- sn-Glycero-3-phosphocholine => sn-Glycerol 3-phosphate + Choline. sn-Glycero-3-phosphocholine + H2O <=> Choline + sn-Glycerol 3-phosphate (R01030, EC 3.1.4.46). Catalysed by glycerophosphoryl diester phosphodiesterase: AX769_06345, AX769_12340.
- sn-Glycerol 3-phosphate <=> Glycerone phosphate. sn-Glycerol 3-phosphate + NAD+ <=> Glycerone phosphate + NADH + H+ (R00842, EC 1.1.1.94). Catalysed by glycerol-3-phosphate dehydrogenase (NAD(P)+): AX769_15570.
- 1-Acyl-sn-glycerol 3-phosphate => Phosphatidate. Phosphatidate + CoA <=> 1-Acyl-sn-glycerol 3-phosphate + Acyl-CoA (R02241, EC 2.3.1.51). Catalysed by 1-acyl-sn-glycerol-3-phosphate acyltransferase: AX769_11885, AX769_01570, AX769_09645.
- sn-Glycerol 3-phosphate <=> Glycerone phosphate. sn-Glycerol 3-phosphate + NADP+ <=> Glycerone phosphate + NADPH + H+ (R00844, EC 1.1.1.94). Catalysed by glycerol-3-phosphate dehydrogenase (NAD(P)+): AX769_15570.
- sn-Glycerol 3-phosphate => CDP-glycerol. CTP + sn-Glycerol 3-phosphate <=> Diphosphate + CDP-glycerol (R00856, EC 2.7.7.39). Catalysed by glycerol-3-phosphate cytidylyltransferase: AX769_12545.
- Phosphatidylethanolamine => Ethanolamine phosphate + 1,2-Diacyl-sn-glycerol. Phosphatidylethanolamine + H2O <=> 1,2-Diacyl-sn-glycerol + Ethanolamine phosphate (R02052, EC 3.1.4.3). Catalysed by phospholipase C: AX769_16060.
- sn-Glycero-3-phosphoethanolamine => Ethanolamine + sn-Glycerol 3-phosphate. sn-Glycero-3-phosphoethanolamine + H2O <=> Ethanolamine + sn-Glycerol 3-phosphate (R01470, EC 3.1.4.46). Catalysed by glycerophosphoryl diester phosphodiesterase: AX769_06345, AX769_12340.
- CDP-diacylglycerol => Phosphatidylglycerophosphate. CDP-diacylglycerol + sn-Glycerol 3-phosphate <=> CMP + Phosphatidylglycerophosphate (R01801, EC 2.7.8.5). Catalysed by CDP-diacylglycerol---glycerol-3-phosphate 3-phosphatidyltransferase: AX769_10850.
- Phosphatidylglycerol => 1,2-Diacyl-sn-glycerol + 1,2-Diacyl-sn-glycerol. Phosphatidylglycerol + H2O <=> 1,2-Diacyl-sn-glycerol + sn-Glycerol 3-phosphate (R02027, EC 3.1.4.3). Catalysed by phospholipase C: AX769_16060.
- CDP-diacylglycerol + Phosphatidylglycerol => Cardiolipin. Phosphatidylglycerol + CDP-diacylglycerol <=> Cardiolipin + CMP (R02030, EC 2.7.8.41). Catalysed by cardiolipin synthase (CMP-forming): AX769_01730.
- Phosphatidylglycerol => Cardiolipin. 2 Phosphatidylglycerol <=> Cardiolipin + Glycerol (R07390, EC 2.7.8.-). Catalysed by cardiolipin synthase A/B: AX769_01180.
